(S)-3-hydroxy-3-methylglutaryl-CoA degradation in Piloderma croceum F 1598

Class: Metabolic intermediate metabolism. Proteins placed by automatic annotation (unreviewed entries).

Sub-pathway: acetoacetate from (S)-3-hydroxy-3-methylglutaryl-CoA
Step 1 of 1: hydroxymethylglutaryl-CoA lyase (EC 4.1.3.4). Genes: PILCRDRAFT_810478 (A0A0C3GLF9)
  (3S)-3-hydroxy-3-methylglutaryl-CoA = acetoacetate + acetyl-CoA [RHEA:24404]
